MapMan bin: Protein translocation > chloroplast > outer envelope TOC translocation system > receptor GTPase (Toc90/120/132/159)
Species: Lolium perenne
Database: MapMan bin assignment (PLAZA 5.0)
Identifier: 23.1.2.2
Parent bin: Protein translocation > chloroplast > outer envelope TOC translocation system

Genes assigned to this bin (4):
- V3.Lp_chr1_0G3824
- V3.Lp_chr1_0G10714
- V3.Lp_chr4_0G1892
- V3.Lp_chr5_0G6754
